EMBL GEMs Chryseobacterium palustre DSM 21579: Fatty acid activation
Organism: Chryseobacterium palustre DSM 21579
4 reactions and 2 genes.
The model file names no subsystems; reactions are grouped by the subsystem or pathway that their identifiers have in BiGG, VMH, KEGG or MetaCyc, so a group may be only a fragment of its pathway.

- ATP + CoA + Hexadecanoate (n-C16:0) -> AMP + Palmitoyl-CoA (n-C16:0CoA) + Diphosphate in the cytosol. Fatty acid  CoA ligase  hexadecanoate (EC 6.2.1.3), encoded by WP_027376396.1 or WP_027377771.1.
- ATP + CoA + Hexadecenoate (n-C16:1) -> AMP + Hexadecenoyl-CoA (n-C16:1CoA) + Diphosphate in the cytosol. Fatty acid  CoA ligase  hexadecenoate, encoded by WP_027377771.1.
- ATP + CoA + Octadecanoate (n-C18:0) -> AMP + Diphosphate + Stearoyl-CoA (n-C18:0CoA) in the cytosol. Fatty acid  CoA ligase  octadecanoate (EC 6.2.1.3), encoded by WP_027377771.1.
- ATP + CoA + Octadecenoate (n-C18:1) -> AMP + Octadecenoyl-CoA (n-C18:1CoA) + Diphosphate in the cytosol. Fatty acid  CoA ligase  octadecenoate, encoded by WP_027377771.1.

Genes: WP_027376396.1, WP_027377771.1